# Cell division > cell cycle organisation > chromosome segregation > kinetochore proteins > NDC80 outer kinetochore complex > component MUN/SPC24

Organism: Cucumis sativus
Source: MapMan bin assignment (MapMan store resource 536)

Genes assigned to this bin (1):
- csav3_4g026470

Identifier: 13.2.3.3.2.4
Parent bin: Cell division > cell cycle organisation > chromosome segregation > kinetochore proteins > NDC80 outer kinetochore complex
